Transport, Inner Membrane in Dechloromonas agitata is5
Subsystem of EMBL GEMs Dechloromonas agitata is5, a genome-scale metabolic model of Dechloromonas agitata is5. It holds 133 reactions and 61 genes.
The model file names no subsystems; reactions are grouped by the subsystem or pathway that their identifiers have in BiGG, VMH, KEGG or MetaCyc, so a group may be only a fragment of its pathway.

- 1,2-Diacyl-sn-glycerol (dihexadec-9-enoyl, n-C16:1) [periplasm] => 1,2-Diacyl-sn-glycerol (dihexadec-9-enoyl, n-C16:1) [cytosol]. 1,2 diacylglycerol transport via flipping (periplasm to cytoplasm, n-C16:1), no gene assigned.
- 1,2-Diacyl-sn-glycerol (dioctadec-11-enoyl, n-C18:1) [periplasm] => 1,2-Diacyl-sn-glycerol (dioctadec-11-enoyl, n-C18:1) [cytosol]. 1,2 diacylglycerol transport via flipping (periplasm to cytoplasm, n-C18:1), no gene assigned.
- 2-dodecanoyl-sn-glycerol 3-phosphate [periplasm] => 2-dodecanoyl-sn-glycerol 3-phosphate [cytosol]. 2-Acyl-sn-glycero-3-phosphatidate (n-C12:0) transporter via facilitated diffusion (periplasm), encoded by WP_027458366.1.
- 2-tetradecanoyl-sn-glycerol 3-phosphate [periplasm] => 2-tetradecanoyl-sn-glycerol 3-phosphate [cytosol]. 2-Acyl-sn-glycero-3-phosphatidate (n-C14:0) transporter via facilitated diffusion (periplasm), encoded by WP_027458366.1.
- 2-tetradec-7-enoyl-sn-glycerol 3-phosphate [periplasm] => 2-tetradec-7-enoyl-sn-glycerol 3-phosphate [cytosol]. 2-Acyl-sn-glycero-3-phosphatidate (n-C14:1) transporter via facilitated diffusion (periplasm), encoded by WP_027458366.1.
- 2-hexadecanoyl-sn-glycerol 3-phosphate [periplasm] => 2-hexadecanoyl-sn-glycerol 3-phosphate [cytosol]. 2-Acyl-sn-glycero-3-phosphatidate (n-C16:0) transporter via facilitated diffusion (periplasm), encoded by WP_027458366.1.
- 2-hexadec-9-enoyl-sn-glycerol 3-phosphate [periplasm] => 2-hexadec-9-enoyl-sn-glycerol 3-phosphate [cytosol]. 2-Acyl-sn-glycero-3-phosphatidate (n-C16:1) transporter via facilitated diffusion (periplasm), encoded by WP_027458366.1.
- 2-octadecanoyl-sn-glycerol 3-phosphate [periplasm] => 2-octadecanoyl-sn-glycerol 3-phosphate [cytosol]. 2-Acyl-sn-glycero-3-phosphatidate (n-C18:0) transporter via facilitated diffusion (periplasm), encoded by WP_027458366.1.
- 2-octadec-11-enoyl-sn-glycerol 3-phosphate [periplasm] => 2-octadec-11-enoyl-sn-glycerol 3-phosphate [cytosol]. 2-Acyl-sn-glycero-3-phosphatidate (n-C18:1) transporter via facilitated diffusion (periplasm), encoded by WP_027458366.1.
- 2-Acyl-sn-glycero-3-phosphoethanolamine (n-C12:0) [periplasm] => 2-Acyl-sn-glycero-3-phosphoethanolamine (n-C12:0) [cytosol]. 2-Acyl-sn-glycero-3-phosphoethanolamine (n-C12:0) transporter via facilitated diffusion (periplasm), encoded by WP_027458366.1.
- 2-Acyl-sn-glycero-3-phosphoethanolamine (n-C14:0) [periplasm] => 2-Acyl-sn-glycero-3-phosphoethanolamine (n-C14:0) [cytosol]. 2-Acyl-sn-glycero-3-phosphoethanolamine (n-C14:0) transporter via facilitated diffusion (periplasm), encoded by WP_027458366.1.
- 2-Acyl-sn-glycero-3-phosphoethanolamine (n-C14:1) [periplasm] => 2-Acyl-sn-glycero-3-phosphoethanolamine (n-C14:1) [cytosol]. 2-Acyl-sn-glycero-3-phosphoethanolamine (n-C14:1) transporter via facilitated diffusion (periplasm), encoded by WP_027458366.1.
- 2-Acyl-sn-glycero-3-phosphoethanolamine (n-C16:0) [periplasm] => 2-Acyl-sn-glycero-3-phosphoethanolamine (n-C16:0) [cytosol]. 2-Acyl-sn-glycero-3-phosphoethanolamine (n-C16:0) transporter via facilitated diffusion (periplasm), encoded by WP_027458366.1.
- 2-Acyl-sn-glycero-3-phosphoethanolamine (n-C16:1) [periplasm] => 2-Acyl-sn-glycero-3-phosphoethanolamine (n-C16:1) [cytosol]. 2-Acyl-sn-glycero-3-phosphoethanolamine (n-C16:1) transporter via facilitated diffusion (periplasm), encoded by WP_027458366.1.
- 2-Acyl-sn-glycero-3-phosphoethanolamine (n-C18:0) [periplasm] => 2-Acyl-sn-glycero-3-phosphoethanolamine (n-C18:0) [cytosol]. 2-Acyl-sn-glycero-3-phosphoethanolamine (n-C18:0) transporter via facilitated diffusion (periplasm), encoded by WP_027458366.1.
- 2-Acyl-sn-glycero-3-phosphoethanolamine (n-C18:1) [periplasm] => 2-Acyl-sn-glycero-3-phosphoethanolamine (n-C18:1) [cytosol]. 2-Acyl-sn-glycero-3-phosphoethanolamine (n-C18:1) transporter via facilitated diffusion (periplasm), encoded by WP_027458366.1.
- 2-Acyl-sn-glycero-3-phosphoglycerol (n-C12:0) [periplasm] => 2-Acyl-sn-glycero-3-phosphoglycerol (n-C12:0) [cytosol]. 2-Acyl-sn-glycero-3-phosphoglycerol (n-C12:0) transporter via facilitated diffusion (periplasm), encoded by WP_027458366.1.
- 2-Acyl-sn-glycero-3-phosphoglycerol (n-C14:0) [periplasm] => 2-Acyl-sn-glycero-3-phosphoglycerol (n-C14:0) [cytosol]. 2-Acyl-sn-glycero-3-phosphoglycerol (n-C14:0) transporter via facilitated diffusion (periplasm), encoded by WP_027458366.1.
- 2-Acyl-sn-glycero-3-phosphoglycerol (n-C14:1) [periplasm] => 2-Acyl-sn-glycero-3-phosphoglycerol (n-C14:1) [cytosol]. 2-Acyl-sn-glycero-3-phosphoglycerol (n-C14:1) transporter via facilitated diffusion (periplasm), encoded by WP_027458366.1.
- 2-Acyl-sn-glycero-3-phosphoglycerol (n-C16:0) [periplasm] => 2-Acyl-sn-glycero-3-phosphoglycerol (n-C16:0) [cytosol]. 2-Acyl-sn-glycero-3-phosphoglycerol (n-C16:0) transporter via facilitated diffusion (periplasm), encoded by WP_027458366.1.
- 2-Acyl-sn-glycero-3-phosphoglycerol (n-C16:1) [periplasm] => 2-Acyl-sn-glycero-3-phosphoglycerol (n-C16:1) [cytosol]. 2-Acyl-sn-glycero-3-phosphoglycerol (n-C16:1) transporter via facilitated diffusion (periplasm), encoded by WP_027458366.1.
- 2-Acyl-sn-glycero-3-phosphoglycerol (n-C18:0) [periplasm] => 2-Acyl-sn-glycero-3-phosphoglycerol (n-C18:0) [cytosol]. 2-Acyl-sn-glycero-3-phosphoglycerol (n-C18:0) transporter via facilitated diffusion (periplasm), encoded by WP_027458366.1.
- 2-Acyl-sn-glycero-3-phosphoglycerol (n-C18:1) [periplasm] => 2-Acyl-sn-glycero-3-phosphoglycerol (n-C18:1) [cytosol]. 2-Acyl-sn-glycero-3-phosphoglycerol (n-C18:1) transporter via facilitated diffusion (periplasm), encoded by WP_027458366.1.
- Phosphate [cytosol] + D-Glycerate 2-phosphate [periplasm] => D-Glycerate 2-phosphate [cytosol] + Phosphate [periplasm]. D Glycerate 2 phosphate phosphate antiporter periplasm, no gene assigned.
- H+ [periplasm] + 3-Methylbutanoic acid [periplasm] => H+ [cytosol] + 3-Methylbutanoic acid [cytosol]. H+/Isovalerate symport (periplasm), encoded by WP_027457985.1.
- Sodium [periplasm] + 3-Methylbutanoic acid [periplasm] => Sodium [cytosol] + 3-Methylbutanoic acid [cytosol]. Na+/Isovalerate symport (periplasm), encoded by WP_027457985.1.
- Phosphate [cytosol] + 3-Phospho-D-glycerate [periplasm] => 3-Phospho-D-glycerate [cytosol] + Phosphate [periplasm]. 3 Phospho D glycerate phosphate antiporter periplasm, no gene assigned.
- H+ [periplasm] + 4-Hydroxyphenylacetate [periplasm] => H+ [cytosol] + 4-Hydroxyphenylacetate [cytosol]. 4 hydroxyphenylacetate transport in via proton symport periplasm, encoded by WP_027456997.1 or WP_084019751.1.
- H+ [periplasm] + 4-Hydroxy-L-threonine [periplasm] <=> 4-Hydroxy-L-threonine [cytosol] + H+ [cytosol]. 4-hydroxy-L-threonine transport, no gene assigned.
- Cis-Aconitate [periplasm] => Cis-Aconitate [cytosol]. Cisaconitate transport periplasm, no gene assigned.
- Acetate [periplasm] + H+ [periplasm] <=> Acetate [cytosol] + H+ [cytosol]. Acetate reversible transport via proton symport (periplasm), encoded by WP_027457985.1 or WP_027458006.1.
- Acetate [periplasm] + Sodium [periplasm] <=> Acetate [cytosol] + Sodium [cytosol]. Na+/Acetate symport (periplasm), encoded by WP_027456755.1 or WP_027457183.1 or WP_027457985.1 or WP_035854407.1.
- ATP [cytosol] + H2O [cytosol] + D-Alanyl-D-alanine [periplasm] => ADP [cytosol] + D-Alanyl-D-alanine [cytosol] + H+ [cytosol] + Phosphate [cytosol]. D-alanyl-D-alanine (DalaDala) transport via ABC system (periplasm), no gene assigned.
- Arsenite [cytosol] + Sodium [periplasm] => Sodium [cytosol] + Arsenite [periplasm]. Arsenite transporter via sodium antiport (periplasm), encoded by WP_049405857.1.
- L-Aspartate [periplasm] + 2 H+ [periplasm] => L-Aspartate [cytosol] + 2 H+ [cytosol]. Aspartate transport via proton symport (2 H) (periplasm), encoded by WP_027458006.1.
- L-Aspartate [periplasm] + H+ [periplasm] => L-Aspartate [cytosol] + H+ [cytosol]. L-aspartate transport in via proton symport (periplasm), encoded by WP_027456582.1.
- Butyrate (n-C4:0) [periplasm] + H+ [periplasm] <=> Butyrate (n-C4:0) [cytosol] + H+ [cytosol]. Butyrate transport via proton symport, reversible (periplasm), encoded by WP_027457985.1.
- Butyrate (n-C4:0) [periplasm] + Sodium [periplasm] => Butyrate (n-C4:0) [cytosol] + Sodium [cytosol]. Butyrate transport via sodium symport (periplasm), encoded by WP_027457985.1.
- H+ [periplasm] + Benzoate [periplasm] => H+ [cytosol] + Benzoate [cytosol]. Benzoate transport in via proton symport (periplasm), encoded by WP_027458006.1.
- ATP [cytosol] + H2O [cytosol] + Calcium [periplasm] => ADP [cytosol] + Calcium [cytosol] + H+ [cytosol] + Phosphate [cytosol]. Calcium transport via ABC system (periplasm) (EC 3.6.3.8), encoded by WP_035854531.1.
- CO2 [periplasm] <=> CO2 [cytosol]. CO2 transporter via diffusion (periplasm), spontaneous (no gene).
- L-Cysteine [cytosol] => L-Cysteine [periplasm]. L-cysteine export via facilitated transport, encoded by WP_027457142.1.
- H+ [periplasm] + D Arabinose [periplasm] => H+ [cytosol] + D Arabinose [cytosol]. D-arabinose transport via proton symport (periplasm), encoded by WP_027459076.1.
- H+ [periplasm] + Deoxyribose [periplasm] <=> H+ [cytosol] + Deoxyribose [cytosol]. Deoxy D ribose transport via proton symport periplasm, no gene assigned.
- Ethanol [periplasm] <=> Ethanol [cytosol]. Ethanol reversible transport via diffusion (periplasm), spontaneous (no gene).
- ATP [cytosol] + CoA [cytosol] + H+ [periplasm] + Isobutyrate [periplasm] => AMP [cytosol] + H+ [cytosol] + Diphosphate [cytosol] + Isobutyryl-CoA [cytosol]. Fatty-acid--CoA ligase (isobutanoate transport via vectoral Co-A coupling), encoded by WP_027458911.1.
- ATP [cytosol] + CoA [cytosol] + Butyrate (n-C4:0) [periplasm] + H+ [periplasm] => AMP [cytosol] + Butanoyl-CoA [cytosol] + H+ [cytosol] + Diphosphate [cytosol]. Fatty-acid--CoA ligase (butanoate transport via vectoral Co-A coupling), encoded by WP_027458911.1.
- ATP [cytosol] + CoA [cytosol] + H+ [periplasm] + 3-Methylbutanoic acid [periplasm] => AMP [cytosol] + H+ [cytosol] + Diphosphate [cytosol] + Isovaleryl-CoA [cytosol]. Fatty-acid--CoA ligase (isovalerate transport via vectoral Co-A coupling), encoded by WP_027458911.1.
- GTP [cytosol] + H2O [cytosol] + Fe3+ [periplasm] => Fe3+ [cytosol] + GDP [cytosol] + H+ [cytosol] + Phosphate [cytosol]. Iron (III) transport via ABC system (GTP) (periplasm), encoded by WP_051453062.1.
- Enterochelin [cytosol] + H+ [periplasm] => H+ [cytosol] + Enterochelin [periplasm]. Enterochelin transport (secretion), no gene assigned.
- Formamide [cytosol] <=> Formamide [periplasm]. Formamide transport, no gene assigned.
- Fumarate [periplasm] + 2 H+ [periplasm] => Fumarate [cytosol] + 2 H+ [cytosol]. Fumarate transport via proton symport (2 H) (periplasm), encoded by WP_027458006.1.
- ATP [cytosol] + H2O [cytosol] + Sn-Glycero-3-phosphoethanolamine [periplasm] => ADP [cytosol] + Sn-Glycero-3-phosphoethanolamine [cytosol] + H+ [cytosol] + Phosphate [cytosol]. Sn-glycerol-3-phosphoethanolamine transport via ABC system (periplasm), no gene assigned.
- ATP [cytosol] + H2O [cytosol] + Glycerophosphoglycerol [periplasm] => ADP [cytosol] + Glycerophosphoglycerol [cytosol] + H+ [cytosol] + Phosphate [cytosol]. Sn-glycerol-3-phosphoglycerol transport via ABC system (periplasm), no gene assigned.
- D-Galacturonate [periplasm] + H+ [periplasm] <=> D-Galacturonate [cytosol] + H+ [cytosol]. D-galacturonate transport via proton symport, reversible (periplasm), encoded by WP_027458543.1 or WP_035854699.1.
- D-Glucuronate [periplasm] + H+ [periplasm] <=> D-Glucuronate [cytosol] + H+ [cytosol]. D-glucuronate transport via proton symport, reversible (periplasm), encoded by WP_027458543.1 or WP_035854699.1.
- L-Glutamate [periplasm] + H+ [periplasm] <=> L-Glutamate [cytosol] + H+ [cytosol]. L-glutamate transport via proton symport, reversible (periplasm), encoded by WP_027456582.1.
- ATP [cytosol] + H2O [cytosol] + Glycerol 3-phosphate [periplasm] => ADP [cytosol] + Glycerol 3-phosphate [cytosol] + H+ [cytosol] + Phosphate [cytosol]. Sn-Glycerol 3-phosphate transport via ABC system (periplasm) (EC 3.6.3.20), no gene assigned.
- Glycolate [periplasm] + H+ [periplasm] <=> Glycolate [cytosol] + H+ [cytosol]. Glycolate transport via proton symport, reversible (periplasm), no gene assigned.
- Glycolate [periplasm] + Sodium [periplasm] => Glycolate [cytosol] + Sodium [cytosol]. Glycolate transport via sodium symport (periplasm), encoded by WP_027456755.1 or WP_027457183.1 or WP_035854407.1.
- Glycerol [cytosol] <=> Glycerol [periplasm]. Glycerol transport via channel (periplasm), spontaneous (no gene).
- H2O [periplasm] <=> H2O [cytosol]. H2O transport via diffusion (periplasm), spontaneous (no gene).
- H2 [periplasm] <=> H2 [cytosol]. Hydrogen transport diffusion (periplasm), spontaneous (no gene).
- H+ [periplasm] + Isocitrate [periplasm] <=> H+ [cytosol] + Isocitrate [cytosol]. ICITt kt, no gene assigned.
- ATP [cytosol] + H2O [cytosol] + L-Isoleucine [periplasm] => ADP [cytosol] + H+ [cytosol] + L-Isoleucine [cytosol] + Phosphate [cytosol]. L-isoleucine transport via ABC system (periplasm), encoded by (WP_027456469.1 and WP_027456478.1 and WP_027456479.1 and WP_027456480.1 and WP_084019522.1) or (WP_027456480.1 and WP_027456717.1 and WP_027456719.1 and WP_027456720.1 and WP_027456721.1) or (WP_027456719.1 and WP_027456720.1 and WP_027456721.1 and WP_027457108.1 and WP_051452928.1).
- ATP [cytosol] + H2O [cytosol] + KDO(2)-lipid IV(A) [cytosol] => ADP [cytosol] + H+ [cytosol] + Phosphate [cytosol] + KDO(2)-lipid IV(A) [periplasm]. KDO(2)-lipid IV A transport via ABC system (periplasm), encoded by WP_027456823.1 or WP_027459177.1.
- L-alanine-L-glutamate [periplasm] + H+ [periplasm] => L-alanine-L-glutamate [cytosol] + H+ [cytosol]. L-alanyl-L-glutamate transport in via proton symport (periplasm), no gene assigned.
- ATP [cytosol] + H2O [cytosol] + L-Leucine [periplasm] => ADP [cytosol] + H+ [cytosol] + L-Leucine [cytosol] + Phosphate [cytosol]. L-leucine transport via ABC system (periplasm), encoded by (WP_027456480.1 and WP_027456719.1 and WP_027456720.1 and WP_027457108.1) or (WP_027456469.1 and WP_027456478.1 and WP_027456479.1 and WP_027456480.1 and WP_084019522.1) or (WP_027456480.1 and WP_027456717.1 and WP_027456719.1 and WP_027456720.1 and WP_027456721.1) or (WP_027456480.1 and WP_027456719.1 and WP_027456720.1 and WP_027456721.1 and WP_027457108.1) or (WP_027456480.1 and WP_027456719.1 and WP_027456720.1 and WP_027456721.1 and WP_084019522.1) or (WP_027456719.1 and WP_027456720.1 and WP_027456721.1 and WP_027457108.1 and WP_051452928.1).
- L-Lysine [cytosol] + H+ [periplasm] => H+ [cytosol] + L-Lysine [periplasm]. L-lysine transport out via proton antiport (cytoplasm to periplasm), encoded by WP_027456586.1.
- 2 H+ [periplasm] + D-Malate [periplasm] => 2 H+ [cytosol] + D-Malate [cytosol]. D-Malate transport via proton symport (2 H) (periplasm), encoded by WP_027458006.1.
- 2 H+ [periplasm] + L-Malate [periplasm] => 2 H+ [cytosol] + L-Malate [cytosol]. Malate transport via proton symport (2 H) (periplasm), encoded by WP_027458006.1.
- Methanol [periplasm] <=> Methanol [cytosol]. Methanol reversible transport via diffusion (periplasm), spontaneous (no gene).
- ATP [cytosol] + H2O [cytosol] + Nitrate [periplasm] => ADP [cytosol] + H+ [cytosol] + Nitrate [cytosol] + Phosphate [cytosol]. Nitrate transport via ABC system (periplasm) (EC 3.6.3.26), encoded by WP_035854664.1 and WP_051453034.1.
- H+ [periplasm] + Nitrate [periplasm] => H+ [cytosol] + Nitrate [cytosol]. Nitrate transport in via proton symport (periplasm), encoded by WP_088177863.1.
- 2 H+ [periplasm] + Oxaloacetate [periplasm] => 2 H+ [cytosol] + Oxaloacetate [cytosol]. Oxaloacetate transport via proton symport 2 H  periplasm, encoded by WP_027458006.1.
- 2 H+ [periplasm] + Orotate [periplasm] => 2 H+ [cytosol] + Orotate [cytosol]. Orotate transport via proton symport (2 H) (periplasm), encoded by WP_027458006.1.
- Formate [cytosol] + Oxalate [periplasm] <=> Oxalate [cytosol] + Formate [periplasm]. Oxalate:Formate antiporter (periplasm), no gene assigned.
- ATP [cytosol] + H2O [cytosol] + 1,2-didodecanoyl-sn-glycerol 3-phosphate [cytosol] => ADP [cytosol] + H+ [cytosol] + Phosphate [cytosol] + 1,2-didodecanoyl-sn-glycerol 3-phosphate [periplasm]. Phosphatidate transport via ABC system (n-C12:0, periplasm), encoded by WP_027456823.1 or WP_027459177.1.
- ATP [cytosol] + H2O [cytosol] + 1,2-ditetradecanoyl-sn-glycerol 3-phosphate [cytosol] => ADP [cytosol] + H+ [cytosol] + Phosphate [cytosol] + 1,2-ditetradecanoyl-sn-glycerol 3-phosphate [periplasm]. Phosphatidate transport via ABC system (n-C14:0, periplasm), encoded by WP_027456823.1 or WP_027459177.1.
- ATP [cytosol] + H2O [cytosol] + 1,2-ditetradec-7-enoyl-sn-glycerol 3-phosphate [cytosol] => ADP [cytosol] + H+ [cytosol] + Phosphate [cytosol] + 1,2-ditetradec-7-enoyl-sn-glycerol 3-phosphate [periplasm]. Phosphatidate transport via ABC system (n-C14:1, periplasm), encoded by WP_027456823.1 or WP_027459177.1.
- ATP [cytosol] + H2O [cytosol] + 1,2-dihexadecanoyl-sn-glycerol 3-phosphate [cytosol] => ADP [cytosol] + H+ [cytosol] + Phosphate [cytosol] + 1,2-dihexadecanoyl-sn-glycerol 3-phosphate [periplasm]. Phosphatidate transport via ABC system (n-C16:0, periplasm), encoded by WP_027456823.1 or WP_027459177.1.
- ATP [cytosol] + H2O [cytosol] + 1,2-dihexadec-9-enoyl-sn-glycerol 3-phosphate [cytosol] => ADP [cytosol] + H+ [cytosol] + Phosphate [cytosol] + 1,2-dihexadec-9-enoyl-sn-glycerol 3-phosphate [periplasm]. Phosphatidate transport via ABC system (n-C16:1, periplasm), encoded by WP_027456823.1 or WP_027459177.1.
- ATP [cytosol] + H2O [cytosol] + 1,2-dioctadecanoyl-sn-glycerol 3-phosphate [cytosol] => ADP [cytosol] + H+ [cytosol] + Phosphate [cytosol] + 1,2-dioctadecanoyl-sn-glycerol 3-phosphate [periplasm]. Phosphatidate transport via ABC system (n-C18:0, periplasm), encoded by WP_027456823.1 or WP_027459177.1.
- ATP [cytosol] + H2O [cytosol] + 1,2-dioctadec-11-enoyl-sn-glycerol 3-phosphate [cytosol] => ADP [cytosol] + H+ [cytosol] + Phosphate [cytosol] + 1,2-dioctadec-11-enoyl-sn-glycerol 3-phosphate [periplasm]. Phosphatidate transport via ABC system (n-C18:1, periplasm), encoded by WP_027456823.1 or WP_027459177.1.
- Sodium [periplasm] + Phenylacetic acid [periplasm] <=> Sodium [cytosol] + Phenylacetic acid [cytosol]. Phenylacetic acid transport via sodium symport MSF, encoded by WP_027456755.1.
- ATP [cytosol] + H2O [cytosol] + Phosphatidylethanolamine (didodecanoyl, n-C12:0) [cytosol] => ADP [cytosol] + H+ [cytosol] + Phosphate [cytosol] + Phosphatidylethanolamine (didodecanoyl, n-C12:0) [periplasm]. Phosphatidylethanolamine transport via ABC system (n-C12:0, periplasm), encoded by WP_027456823.1 or WP_027459177.1.
- ATP [cytosol] + H2O [cytosol] + Phosphatidylethanolamine (ditetradecanoyl, n-C14:0) [cytosol] => ADP [cytosol] + H+ [cytosol] + Phosphate [cytosol] + Phosphatidylethanolamine (ditetradecanoyl, n-C14:0) [periplasm]. Phosphatidylethanolamine transport via ABC system (n-C14:0, periplasm), encoded by WP_027456823.1 or WP_027459177.1.
- ATP [cytosol] + H2O [cytosol] + Phosphatidylethanolamine (ditetradec-7-enoyl, n-C14:1) [cytosol] => ADP [cytosol] + H+ [cytosol] + Phosphate [cytosol] + Phosphatidylethanolamine (ditetradec-7-enoyl, n-C14:1) [periplasm]. Phosphatidylethanolamine transport via ABC system (n-C14:1, periplasm), encoded by WP_027456823.1 or WP_027459177.1.
- ATP [cytosol] + H2O [cytosol] + Phosphatidylethanolamine (dihexadecanoyl, n-C16:0) [cytosol] => ADP [cytosol] + H+ [cytosol] + Phosphate [cytosol] + Phosphatidylethanolamine (dihexadecanoyl, n-C16:0) [periplasm]. Phosphatidylethanolamine transport via ABC system (n-C16:0, periplasm), encoded by WP_027456823.1 or WP_027459177.1.
- ATP [cytosol] + H2O [cytosol] + Phosphatidylethanolamine (dihexadec-9enoyl, n-C16:1) [cytosol] => ADP [cytosol] + H+ [cytosol] + Phosphate [cytosol] + Phosphatidylethanolamine (dihexadec-9enoyl, n-C16:1) [periplasm]. Phosphatidylethanolamine transport via ABC system (n-C16:1, periplasm), encoded by WP_027456823.1 or WP_027459177.1.
- ATP [cytosol] + H2O [cytosol] + Phosphatidylethanolamine (dioctadecanoyl, n-C18:0) [cytosol] => ADP [cytosol] + H+ [cytosol] + Phosphate [cytosol] + Phosphatidylethanolamine (dioctadecanoyl, n-C18:0) [periplasm]. Phosphatidylethanolamine transport via ABC system (n-C18:0, periplasm), encoded by WP_027456823.1 or WP_027459177.1.
- ATP [cytosol] + H2O [cytosol] + Phosphatidylethanolamine (dioctadec-11-enoyl, n-C18:1) [cytosol] => ADP [cytosol] + H+ [cytosol] + Phosphate [cytosol] + Phosphatidylethanolamine (dioctadec-11-enoyl, n-C18:1) [periplasm]. Phosphatidylethanolamine transport via ABC system (n-C18:1, periplasm), encoded by WP_027456823.1 or WP_027459177.1.
- ATP [cytosol] + H2O [cytosol] + Phosphatidylglycerol (didodecanoyl, n-C12:0) [cytosol] => ADP [cytosol] + H+ [cytosol] + Phosphate [cytosol] + Phosphatidylglycerol (didodecanoyl, n-C12:0) [periplasm]. Phosphatidylglycerol transport via ABC system (n-C12:0, periplasm), encoded by WP_027456823.1 or WP_027459177.1.
- ATP [cytosol] + H2O [cytosol] + Phosphatidylglycerol (ditetradecanoyl, n-C14:0) [cytosol] => ADP [cytosol] + H+ [cytosol] + Phosphate [cytosol] + Phosphatidylglycerol (ditetradecanoyl, n-C14:0) [periplasm]. Phosphatidylglycerol transport via ABC system (n-C14:0, periplasm), encoded by WP_027456823.1 or WP_027459177.1.
- ATP [cytosol] + H2O [cytosol] + Phosphatidylglycerol (ditetradec-7-enoyl, n-C14:1) [cytosol] => ADP [cytosol] + H+ [cytosol] + Phosphate [cytosol] + Phosphatidylglycerol (ditetradec-7-enoyl, n-C14:1) [periplasm]. Phosphatidylglycerol transport via ABC system (n-C14:1, periplasm), encoded by WP_027456823.1 or WP_027459177.1.
- ATP [cytosol] + H2O [cytosol] + Phosphatidylglycerol (dihexadecanoyl, n-C16:0) [cytosol] => ADP [cytosol] + H+ [cytosol] + Phosphate [cytosol] + Phosphatidylglycerol (dihexadecanoyl, n-C16:0) [periplasm]. Phosphatidylglycerol transport via ABC system (n-C16:0, periplasm), encoded by WP_027456823.1 or WP_027459177.1.
- ATP [cytosol] + H2O [cytosol] + Phosphatidylglycerol (dihexadec-9-enoyl, n-C16:1) [cytosol] => ADP [cytosol] + H+ [cytosol] + Phosphate [cytosol] + Phosphatidylglycerol (dihexadec-9-enoyl, n-C16:1) [periplasm]. Phosphatidylglycerol transport via ABC system (n-C16:1, periplasm), encoded by WP_027456823.1 or WP_027459177.1.
- ATP [cytosol] + H2O [cytosol] + Phosphatidylglycerol (dioctadecanoyl, n-C18:0) [cytosol] => ADP [cytosol] + H+ [cytosol] + Phosphate [cytosol] + Phosphatidylglycerol (dioctadecanoyl, n-C18:0) [periplasm]. Phosphatidylglycerol transport via ABC system (n-C18:0, periplasm), encoded by WP_027456823.1 or WP_027459177.1.
- ATP [cytosol] + H2O [cytosol] + Phosphatidylglycerol (dioctadec-11-enoyl, n-C18:1) [cytosol] => ADP [cytosol] + H+ [cytosol] + Phosphate [cytosol] + Phosphatidylglycerol (dioctadec-11-enoyl, n-C18:1) [periplasm]. Phosphatidylglycerol transport via ABC system (n-C18:1, periplasm), encoded by WP_027456823.1 or WP_027459177.1.
- ATP [cytosol] + H2O [cytosol] + Phosphatidylglycerophosphate (didodecanoyl, n-C12:0) [cytosol] => ADP [cytosol] + H+ [cytosol] + Phosphate [cytosol] + Phosphatidylglycerophosphate (didodecanoyl, n-C12:0) [periplasm]. Phosphatidylglycerophosphate transport via ABC system (n-C12:0, periplasm), encoded by WP_027456823.1 or WP_027459177.1.
- ATP [cytosol] + H2O [cytosol] + Phosphatidylglycerophosphate (ditetradecanoyl, n-C14:0) [cytosol] => ADP [cytosol] + H+ [cytosol] + Phosphate [cytosol] + Phosphatidylglycerophosphate (ditetradecanoyl, n-C14:0) [periplasm]. Phosphatidylglycerophosphate transport via ABC system (n-C14:0, periplasm), encoded by WP_027456823.1 or WP_027459177.1.
- ATP [cytosol] + H2O [cytosol] + Phosphatidylglycerophosphate (ditetradec-7-enoyl, n-C14:1) [cytosol] => ADP [cytosol] + H+ [cytosol] + Phosphate [cytosol] + Phosphatidylglycerophosphate (ditetradec-7-enoyl, n-C14:1) [periplasm]. Phosphatidylglycerophosphate transport via ABC system (n-C14:1, periplasm), encoded by WP_027456823.1 or WP_027459177.1.
- ATP [cytosol] + H2O [cytosol] + Phosphatidylglycerophosphate (dihexadecanoyl, n-C16:0) [cytosol] => ADP [cytosol] + H+ [cytosol] + Phosphate [cytosol] + Phosphatidylglycerophosphate (dihexadecanoyl, n-C16:0) [periplasm]. Phosphatidylglycerophosphate transport via ABC system (n-C16:0, periplasm), encoded by WP_027456823.1 or WP_027459177.1.
- ATP [cytosol] + H2O [cytosol] + Phosphatidylglycerophosphate (dihexadec-9-enoyl, n-C16:1) [cytosol] => ADP [cytosol] + H+ [cytosol] + Phosphate [cytosol] + Phosphatidylglycerophosphate (dihexadec-9-enoyl, n-C16:1) [periplasm]. Phosphatidylglycerophosphate transport via ABC system (n-C16:1, periplasm), encoded by WP_027456823.1 or WP_027459177.1.
- ATP [cytosol] + H2O [cytosol] + Phosphatidylglycerophosphate (dioctadecanoyl, n-C18:0) [cytosol] => ADP [cytosol] + H+ [cytosol] + Phosphate [cytosol] + Phosphatidylglycerophosphate (dioctadecanoyl, n-C18:0) [periplasm]. Phosphatidylglycerophosphate transport via ABC system (n-C18:0, periplasm), encoded by WP_027456823.1 or WP_027459177.1.
- ATP [cytosol] + H2O [cytosol] + Phosphatidylglycerophosphate (dioctadec-11-enoyl, n-C18:1) [cytosol] => ADP [cytosol] + H+ [cytosol] + Phosphate [cytosol] + Phosphatidylglycerophosphate (dioctadec-11-enoyl, n-C18:1) [periplasm]. Phosphatidylglycerophosphate transport via ABC system (n-C18:1, periplasm), encoded by WP_027456823.1 or WP_027459177.1.
- ATP [cytosol] + H2O [cytosol] + Protoheme [cytosol] => ADP [cytosol] + H+ [cytosol] + Phosphate [cytosol] + Protoheme [periplasm]. Protoheme transport via ABC system (periplasm) (EC 3.6.3.41), encoded by (WP_027457200.1 and WP_027457201.1 and WP_027457202.1) or (WP_027459197.1 and WP_027459198.1 and WP_027459199.1).
- H2O [cytosol] + Diphosphate [cytosol] => 2 Phosphate [cytosol] + H+ [periplasm]. Inorganic diphosphatase (one proton translocation) (periplasm) (EC 3.6.1.1), encoded by WP_027459158.1.
- H+ [periplasm] + Propionate (n-C3:0) [periplasm] => H+ [cytosol] + Propionate (n-C3:0) [cytosol]. H+/Propionate symporter (periplasm), encoded by WP_027457985.1.
- Sodium [periplasm] + Propionate (n-C3:0) [periplasm] => Sodium [cytosol] + Propionate (n-C3:0) [cytosol]. Na+/Propionate symporter (periplasm), encoded by WP_027457985.1.
- ATP [cytosol] + H2O [cytosol] + L-Prolinylglycine [periplasm] => ADP [cytosol] + H+ [cytosol] + Phosphate [cytosol] + L-Prolinylglycine [cytosol]. L-Prolinylglycine (Pro-Gly) transport via ABC system (periplasm), no gene assigned.
- H+ [periplasm] + Pyruvate [periplasm] <=> H+ [cytosol] + Pyruvate [cytosol]. Pyruvate reversible transport via proton symport (periplasm), encoded by WP_027457985.1.
- Sodium [periplasm] + Pyruvate [periplasm] => Sodium [cytosol] + Pyruvate [cytosol]. Pyruvate transport via sodium symport, encoded by WP_027457985.1.
- ATP [cytosol] + H2O [cytosol] + Sulfite [periplasm] => ADP [cytosol] + H+ [cytosol] + Phosphate [cytosol] + Sulfite [cytosol]. Sulfite transport via ABC system (periplasm), encoded by WP_027457075.1 and WP_027457445.1 and WP_027457446.1 and WP_027457447.1.
- Spermidine [cytosol] + H+ [periplasm] => H+ [cytosol] + Spermidine [periplasm]. Spermidine transport out via proton antiport (periplasm), encoded by WP_088177831.1.
- 2 H+ [periplasm] + Succinate [periplasm] => 2 H+ [cytosol] + Succinate [cytosol]. Succinate transport via proton symport (2 H) (periplasm), encoded by WP_027458006.1.
- ATP [cytosol] + H2O [cytosol] + Taurine [periplasm] => ADP [cytosol] + H+ [cytosol] + Phosphate [cytosol] + Taurine [cytosol]. Taurine transport via ABC system (periplasm) (EC 3.6.3.36), no gene assigned.
- ATP [cytosol] + H2O [cytosol] + L-Threonine [periplasm] => ADP [cytosol] + H+ [cytosol] + Phosphate [cytosol] + L-Threonine [cytosol]. L-threonine transport via ABC system (periplasm), encoded by WP_027456480.1 and WP_027456717.1 and WP_027456719.1 and WP_027456720.1 and WP_027456721.1.
- Toluene [periplasm] <=> Toluene [cytosol]. Toluene transport via diffusion, no gene assigned.
- ATP [cytosol] + H2O [cytosol] + L-Valine [periplasm] => ADP [cytosol] + H+ [cytosol] + Phosphate [cytosol] + L-Valine [cytosol]. L-valine transport via ABC system (periplasm), encoded by (WP_027456469.1 and WP_027456478.1 and WP_027456479.1 and WP_027456480.1 and WP_084019522.1) or (WP_027456480.1 and WP_027456717.1 and WP_027456719.1 and WP_027456720.1 and WP_027456721.1) or (WP_027456719.1 and WP_027456720.1 and WP_027456721.1 and WP_027457108.1 and WP_051452928.1).
- H+ [periplasm] + Arsenate [periplasm] <=> Arsenate [cytosol] + H+ [cytosol]. Arsenate reversible transport via symport (periplasm), encoded by WP_027459036.1.
- Arsenate [cytosol] + Sodium [periplasm] => Sodium [cytosol] + Arsenate [periplasm]. Arsenate transporter via sodium antiport (periplasm), encoded by WP_049405857.1.
- Cadmium [cytosol] + H+ [periplasm] + Potassium [periplasm] => H+ [cytosol] + Potassium [cytosol] + Cadmium [periplasm]. Cadmium (Cd+2) transport out via proton antiport (periplasm), encoded by (WP_027456350.1 and WP_027456698.1 and WP_027457822.1 and WP_084019512.1) or (WP_027457822.1 and WP_027458828.1 and WP_027458829.1 and WP_027458830.1).
- Potassium [cytosol] + Ammonium [periplasm] => Ammonium [cytosol] + Potassium [periplasm]. Ammonium transport out via K+ antiport (periplasm), encoded by WP_027457413.1.
- Co2+ [cytosol] + H+ [periplasm] + Potassium [periplasm] => H+ [cytosol] + Potassium [cytosol] + Co2+ [periplasm]. Cobalt transport out via proton antiporter (periplasm), encoded by (WP_027456350.1 and WP_027456698.1 and WP_027457822.1 and WP_084019512.1) or (WP_027457822.1 and WP_027458828.1 and WP_027458829.1 and WP_027458830.1).
- Fe2+ [cytosol] + H+ [periplasm] + Potassium [periplasm] => H+ [cytosol] + Potassium [cytosol] + Fe2+ [periplasm]. Iron(II) transport out via antiport (periplasm), encoded by (WP_027456350.1 and WP_027456698.1 and WP_027457822.1 and WP_084019512.1) or (WP_027457822.1 and WP_027458828.1 and WP_027458829.1 and WP_027458830.1).
- GTP [cytosol] + H2O [cytosol] + Fe2+ [periplasm] => Fe2+ [cytosol] + GDP [cytosol] + H+ [cytosol] + Phosphate [cytosol]. Iron (II) transport via ABC system (GTP) (periplasm), encoded by WP_051453062.1.
- Nickel [cytosol] + H+ [periplasm] + Potassium [periplasm] => H+ [cytosol] + Potassium [cytosol] + Nickel [periplasm]. Nickel transport out via antiport (periplasm), encoded by (WP_027456350.1 and WP_027456698.1 and WP_027457822.1 and WP_084019512.1) or (WP_027457822.1 and WP_027458828.1 and WP_027458829.1 and WP_027458830.1).
- Zinc [cytosol] + H+ [periplasm] + Potassium [periplasm] => H+ [cytosol] + Potassium [cytosol] + Zinc [periplasm]. Zinc transport out via antiport (periplasm), encoded by (WP_027456350.1 and WP_027456698.1 and WP_027457822.1 and WP_084019512.1) or (WP_027457822.1 and WP_027458828.1 and WP_027458829.1 and WP_027458830.1).
- ATP [cytosol] + H2O [cytosol] + Chromate [periplasm] => ADP [cytosol] + H+ [cytosol] + Phosphate [cytosol] + Chromate [cytosol]. Chromate transport via ABC system (periplasm), encoded by WP_027457075.1 and WP_027457445.1 and WP_027457446.1 and WP_027457447.1.
- H+ [periplasm] + Chromate [cytosol] => H+ [cytosol] + Chromate [periplasm]. Chromate transport out via proton antiport (cytoplasm to periplasm), encoded by WP_027457734.1 and WP_027457735.1.
- H+ [cytosol] + Indole [cytosol] => H+ [periplasm] + Indole [periplasm]. Indole transport via proton symport, irreversible (periplasm), encoded by WP_027458039.1 or WP_084019636.1 or (WP_027458169.1 and WP_084019636.1) or (WP_027457260.1 and WP_027458169.1 and WP_084019636.1).
- H+ [periplasm] + Indole [periplasm] <=> H+ [cytosol] + Indole [cytosol]. Indole transport via proton symport, reversible (periplasm), no gene assigned.

Genes: WP_027458366.1, WP_027457985.1, WP_027456997.1, WP_084019751.1, WP_027458006.1, WP_027456755.1, WP_027457183.1, WP_035854407.1, WP_049405857.1, WP_027459036.1, WP_027456582.1, WP_035854531.1, WP_027456350.1, WP_027456698.1, WP_027457822.1, WP_084019512.1, WP_027458828.1, WP_027458829.1, WP_027458830.1, WP_027457075.1, WP_027457445.1, WP_027457446.1, WP_027457447.1, WP_027457734.1, WP_027457735.1, WP_027457142.1, WP_027459076.1, WP_027458911.1, WP_051453062.1, WP_027458543.1, WP_035854699.1, WP_027456469.1, WP_027456478.1, WP_027456479.1, WP_027456480.1, WP_084019522.1, WP_027456717.1, WP_027456719.1, WP_027456720.1, WP_027456721.1, WP_027457108.1, WP_051452928.1, WP_027458039.1, WP_084019636.1, WP_027458169.1, WP_027457260.1, WP_027456823.1, WP_027459177.1, WP_027456586.1, WP_027457413.1, WP_035854664.1, WP_051453034.1, WP_088177863.1, WP_027457200.1, WP_027457201.1, WP_027457202.1, WP_027459197.1, WP_027459198.1, WP_027459199.1, WP_027459158.1, WP_088177831.1